# Benzoate degradation - Brucella pinnipedialis B2/94
KEGG pathway bpp00362
Organism: Brucella pinnipedialis B2/94 (Prokaryotes > Bacteria > Alphaproteobacteria > Brucella)
Genes are placed on KEGG's reference pathway by orthology. The organism may not use every step.
Class: Metabolism > Xenobiotics biodegradation and metabolism

Reactions
  2-Oxo-2,3-dihydrofuran-5-acetate => 3-Oxoadipate. 2-Oxo-2,3-dihydrofuran-5-acetate + H2O <=> 3-Oxoadipate (R02991, EC 3.1.1.24). Catalysed by 3-oxoadipate enol-lactonase: pcaL (BPI_II698).
  Cyclohexane-1-carboxylate => trans-4-Hydroxycyclohexanecarboxylate. Cyclohexane-1-carboxylate + 2 Reduced ferredoxin + Oxygen + 2 H+ <=> trans-4-Hydroxycyclohexanecarboxylate + 2 Oxidized ferredoxin + H2O (R13327, EC 1.14.15.40). Catalysed by 3-phenylpropionate/trans-cinnamate dioxygenase ferredoxin reductase component: BPI_II782; ferredoxin, 2Fe-2S: BPI_I1067.
  Catechol => 2-Hydroxymuconate semialdehyde. Catechol + Oxygen <=> 2-Hydroxymuconate semialdehyde (R00816, EC 1.13.11.2). Catalysed by catechol 2,3-dioxygenase: BPI_I884.
  3-Oxoadipate => 3-Oxoadipyl-CoA. Succinyl-CoA + 3-Oxoadipate <=> Succinate + 3-Oxoadipyl-CoA (R02990, EC 2.8.3.6). Catalysed by 3-oxoadipate CoA-transferase, alpha subunit: pcaI (BPI_II693); 3-oxoadipate CoA-transferase, beta subunit: pcaJ (BPI_II692).
  3-Oxoadipyl-CoA => Succinyl-CoA + Acetyl-CoA. Succinyl-CoA + Acetyl-CoA <=> CoA + 3-Oxoadipyl-CoA (R00829, EC 2.3.1.174). Catalysed by 3-oxoadipyl-CoA thiolase: pcaF (BPI_II691).
  3,4-Dihydroxybenzoate => 3-Carboxy-cis,cis-muconate. 3,4-Dihydroxybenzoate + Oxygen <=> 3-Carboxy-cis,cis-muconate (R01631, EC 1.13.11.3). Catalysed by protocatechuate 3,4-dioxygenase, alpha subunit: pcaG (BPI_II701); protocatechuate 3,4-dioxygenase, beta subunit: pcaH (BPI_II700).
  3-Carboxy-cis,cis-muconate => 2-Carboxy-2,5-dihydro-5-oxofuran-2-acetate. 2-Carboxy-2,5-dihydro-5-oxofuran-2-acetate <=> 3-Carboxy-cis,cis-muconate (R03307, EC 5.5.1.2). Catalysed by 3-carboxy-cis,cis-muconate cycloisomerase: pcaB (BPI_II702).
  2-Carboxy-2,5-dihydro-5-oxofuran-2-acetate <=> 2-Oxo-2,3-dihydrofuran-5-acetate. 2-Carboxy-2,5-dihydro-5-oxofuran-2-acetate <=> 2-Oxo-2,3-dihydrofuran-5-acetate + CO2 (R03470, EC 4.1.1.44). Catalysed by 4-carboxymuconolactone decarboxylase: pcaC (BPI_II699).
  4-Hydroxybenzoate <=> 3,4-Dihydroxybenzoate. 4-Hydroxybenzoate + Oxygen + NADPH + H+ <=> 3,4-Dihydroxybenzoate + NADP+ + H2O (R01298, EC 1.14.13.2). Catalysed by p-hydroxybenzoate 3-monooxygenase: pobA (BPI_II696).
  3-Hydroxypimeloyl-CoA => 3-Oxopimeloyl-CoA. 3-Hydroxypimeloyl-CoA + NAD+ <=> 3-Oxopimeloyl-CoA + NADH + H+ (R05305, EC 1.1.1.35). Catalysed by 3-hydroxyacyl-CoA dehydrogenase / enoyl-CoA hydratase / 3-hydroxybutyryl-CoA epimerase: fadB (BPI_II849); 3-hydroxyacyl-CoA dehydrogenase: BPI_II557.
  Glutaryl-CoA => Crotonoyl-CoA. Glutaryl-CoA + Electron-transferring flavoprotein <=> Crotonoyl-CoA + Reduced electron-transferring flavoprotein + CO2 (R02488, EC 1.3.8.6). Catalysed by glutaryl-CoA dehydrogenase: BPI_I1132.
  Crotonoyl-CoA => (S)-3-Hydroxybutanoyl-CoA. (S)-3-Hydroxybutanoyl-CoA <=> Crotonoyl-CoA + H2O (R03026, EC 4.2.1.17). Catalysed by enoyl-CoA hydratase: BPI_I2241, BPI_II220; 3-hydroxyacyl-CoA dehydrogenase / enoyl-CoA hydratase / 3-hydroxybutyryl-CoA epimerase: fadB.
  (S)-3-Hydroxybutanoyl-CoA => Acetoacetyl-CoA. (S)-3-Hydroxybutanoyl-CoA + NADP+ <=> Acetoacetyl-CoA + NADPH + H+ (R01976, EC 1.1.1.157). Catalysed by 3-hydroxybutyryl-CoA dehydrogenase: hbd (BPI_I2028), BPI_II221.
  Acetoacetyl-CoA => Acetyl-CoA. 2 Acetyl-CoA <=> CoA + Acetoacetyl-CoA (R00238, EC 2.3.1.9). Catalysed by acetyl-CoA C-acetyltransferase: phbA-1 (BPI_I1830), phbA-2 (BPI_II430), BPI_II554.
  3-Sulfocatechol => 2-Hydroxymuconate. 3-Sulfocatechol + Oxygen + H2O <=> 2-Hydroxymuconate + Sulfite (R07795, EC 1.13.11.2). Catalysed by catechol 2,3-dioxygenase: BPI_I884.
